Malonyl-CoA biosynthesis in Ligilactobacillus salivarius UCC118

Class: Lipid metabolism. Proteins placed by automatic annotation (unreviewed entries).

Sub-pathway: malonyl-CoA from acetyl-CoA
Step 1 of 1: biotin carboxylase (EC 6.3.4.14). Genes: accC (LSL_0458, Q1WUR7)
  N(6)-biotinyl-L-lysyl-[protein] + hydrogencarbonate + ATP = N(6)-carboxybiotinyl-L-lysyl-[protein] + ADP + phosphate + H(+) [RHEA:13501]
Step 1 of 1: acetyl-CoA carboxytransferase (EC 2.1.3.15). Genes: accA (LSL_0460, Q1WUR5)
  N(6)-carboxybiotinyl-L-lysyl-[protein] + acetyl-CoA = N(6)-biotinyl-L-lysyl-[protein] + malonyl-CoA [RHEA:54728]
